Cell cycle organisation > organelle division > plastid division > peptidoglycan system > GlcNAc:UDP-N-acetylmuramic acid pentapeptide-PP-undecaprenol formation > enzyme MraY
Brassica oleracea, MapMan bin assignment (PLAZA 5.0)

Identifier: 13.6.1.8.3.1
Parent bin: Cell cycle organisation > organelle division > plastid division > peptidoglycan system > GlcNAc:UDP-N-acetylmuramic acid pentapeptide-PP-undecaprenol formation

Genes assigned to this bin (1):
- BolC7t45462H
